Photobacterium_phosphoreum_S17_bc13_testmultiplegenomes (TheMEMOLab/SalmonMicrobialGenomeAtlas_SMGA): Tyrosine metabolism
Organism: Photobacterium phosphoreum
7 reactions and 8 genes.

1. 5 carboxymethyl 2 hydroxymuconate delta isomerase (5CM2HMUDI)
   5-Carboxymethyl-2-hydroxymuconate <=> 5-Carboxy-2-oxohept-3-enedioate  (cytosol)
   Genes: Photobacterium_phosphoreum_S17_bc13__testmultiplegenomes.RAST.CDS.819

2. Arogenate dehydrogenase (NAD+) (L_AROND)
   L-Arogenate + NAD+ <=> CO2 + NADH + L-tyrosine  (cytosol)
   Genes: Photobacterium_phosphoreum_S17_bc13__testmultiplegenomes.RAST.CDS.1504

3. 2-iminoacetate synthase (2IMZS)
   S-Adenosyl-L-methionine + NADPH + L-tyrosine <=> 5-Deoxyadenosine + H+ + Iminoglycine + L-methionine + NADP+ + p-Cresol  (cytosol)
   Genes: Photobacterium_phosphoreum_S17_bc13__testmultiplegenomes.RAST.CDS.2087

4. Tyrosine Transaminase (TYRTA), EC 2.6.1.1, 2.6.1.5, 2.6.1.57
   2-Oxoglutarate + L-tyrosine <=> 3-(4-hydroxyphenyl)pyruvate + L-glutamate  (cytosol)
   Genes: (Photobacterium_phosphoreum_S17_bc13__testmultiplegenomes.RAST.CDS.102 or Photobacterium_phosphoreum_S17_bc13__testmultiplegenomes.RAST.CDS.4107) or Photobacterium_phosphoreum_S17_bc13__testmultiplegenomes.RAST.CDS.2961

5. prephenate dehydrogenase (PPND), EC 1.3.1.12
   NAD+ + Prephenate => 3-(4-hydroxyphenyl)pyruvate + CO2 + NADH  (cytosol)
   Genes: Photobacterium_phosphoreum_S17_bc13__testmultiplegenomes.RAST.CDS.1504 or Photobacterium_phosphoreum_S17_bc13__testmultiplegenomes.RAST.CDS.2

6. PrephenateNADP+ oxidoreductase(decarboxylating) (PPND2), EC 1.3.1.13
   NADP+ + Prephenate => 3-(4-hydroxyphenyl)pyruvate + CO2 + NADPH  (cytosol)
   Genes: Photobacterium_phosphoreum_S17_bc13__testmultiplegenomes.RAST.CDS.1504

7. S-Formylglutathione Hydralase (SFGTH)
   S-formylglutathionate(1-) + H2O => Formate + Reduced glutathione + H+  (cytosol)
   Genes: Photobacterium_phosphoreum_S17_bc13__testmultiplegenomes.RAST.CDS.2681